Protein glycosylation in Cyclopterus lumpus

Class: Protein modification. Proteins placed by automatic annotation (unreviewed entries).

Member: alpha-1,3-mannosyl-glycoprotein 2-beta-N-acetylglucosaminyltransferase (EC 2.4.1.101). Genes: mgat1b (A0A8C2WDY5), mgat1a (A0A8C2ZCI3)
  N(4)-(alpha-D-Man-(1->3)-[alpha-D-Man-(1->3)-[alpha-D-Man-(1->6)]-alpha-D-Man-(1->6)]-beta-D-Man-(1->4)-beta-D-GlcNAc-(1->4)-beta-D-GlcNAc)-L-asparaginyl-[protein] (N-glucan mannose isomer 5A1,2) + UDP-N-acetyl-alpha-D-glucosamine = N(4)-{beta-D-GlcNAc-(1->2)-alpha-D-Man-(1->3)-[alpha-D-Man-(1->3)-[alpha-D-Man-(1->6)]-alpha-D-Man-(1->6)]-beta-D-Man-(1->4)-beta-D-GlcNAc-(1->4)-beta-D-GlcNAc}-L-asparaginyl-[protein] + UDP + H(+) [RHEA:11456]
Member: D-ribitol-5-phosphate cytidylyltransferase (EC 2.7.7.40). Genes: crppa (A0A8C2WJM6)
  D-ribitol 5-phosphate + CTP + H(+) = CDP-L-ribitol + diphosphate [RHEA:12456]
  D-ribulose 5-phosphate + CTP + H(+) = CDP-D-ribulose + diphosphate [RHEA:53612]
  D-ribose 5-phosphate + CTP + H(+) = CDP-D-ribose + diphosphate [RHEA:53872]
Member: glycoprotein 6-alpha-L-fucosyltransferase (EC 2.4.1.68). Genes: fut8b (A0A8C3AD03)
  N(4)-{beta-D-GlcNAc-(1->2)-alpha-D-Man-(1->3)-[beta-D-GlcNAc-(1->2)-alpha-D-Man-(1->6)]-beta-D-Man-(1->4)-beta-D-GlcNAc-(1->4)-beta-D-GlcNAc}-L-asparaginyl-[protein] + GDP-beta-L-fucose = an N(4)-{beta-D-GlcNAc-(1->2)-alpha-D-Man-(1->3)-[beta-D-GlcNAc-(1->2)-alpha-D-Man-(1->6)]-beta-D-Man-(1->4)-beta-D-GlcNAc-(1->4)-[alpha-L-Fuc-(1->6)]-beta-D-GlcNAc}-L-asparaginyl-[protein] + GDP + H(+) [RHEA:12985]
Member: UDP-N-acetylglucosamine--dolichyl-phosphate N-acetylglucosaminephosphotransferase (EC 2.7.8.15). Genes: dpagt1 (A0A8C2XC86)
  a di-trans,poly-cis-dolichyl phosphate + UDP-N-acetyl-alpha-D-glucosamine = an N-acetyl-alpha-D-glucosaminyl-diphospho-di-trans,poly-cis-dolichol + UMP [RHEA:13289]
Member: dolichyldiphosphatase (EC 3.6.1.43). Genes: dolpp1 (A0A8C3A644)
  a di-trans,poly-cis-dolichyl diphosphate + H2O = a di-trans,poly-cis-dolichyl phosphate + phosphate + H(+) [RHEA:14385]
Member: xylosylprotein 4-beta-galactosyltransferase (EC 2.4.1.133). Genes: b4galt7 (A0A8C3A3I7)
  3-O-(beta-D-xylosyl)-L-seryl-[protein] + UDP-alpha-D-galactose = 3-O-(beta-D-galactosyl-(1->4)-beta-D-xylosyl)-L-seryl-[protein] + UDP + H(+) [RHEA:15297]
Member: N-acetylgalactosaminide beta-1,3-galactosyltransferase (EC 2.4.1.122). Genes: ENSCLMG00005006349.1 (A0A8C2X5K1), c1galt1lb (A0A8C2XM57), ENSCLMG00005005586.1 (A0A8C2Z047)
  an N-acetyl-alpha-D-galactosaminyl derivative + UDP-alpha-D-galactose = a beta-D-galactosyl-(1->3)-N-acetyl-alpha-D-galactosaminyl derivative + UDP + H(+) [RHEA:15621]
Member: alpha-1,6-mannosyl-glycoprotein 6-beta-N-acetylglucosaminyltransferase (EC 2.4.1.155). Genes: mgat5 (A0A8C2WTW3), ENSCLMG00005005630.1 (A0A8C2X1V9), ENSCLMG00005007784.1 (A0A8C2X948), ENSCLMG00005011457.1 (A0A8C2Z798)
  N(4)-{beta-D-GlcNAc-(1->2)-[beta-D-GlcNAc-(1->4)]-alpha-D-Man-(1->3)-[beta-D-GlcNAc-(1->2)-alpha-D-Man-(1->6)]-beta-D-Man-(1->4)-beta-D-GlcNAc-(1->4)-beta-D-GlcNAc}-L-asparaginyl-[protein] + UDP-N-acetyl-alpha-D-glucosamine = N(4)-{beta-D-GlcNAc-(1->2)-[beta-D-GlcNAc-(1->4)]-alpha-D-Man-(1->3)-[beta-D-GlcNAc-(1->2)-[beta-D-GlcNAc-(1->6)]-alpha-D-Man-(1->6)]-beta-D-Man-(1->4)-beta-D-GlcNAc-(1->4)-beta-D-GlcNAc}-L-asparaginyl-[protein] + UDP + H(+) [RHEA:16921]
Member: dolichyl-phosphate-mannose--protein mannosyltransferase (EC 2.4.1.109). Genes: ENSCLMG00005002483.1 (A0A8C2WLP6), pomt2 (A0A8C2ZT23)
  a di-trans,poly-cis-dolichyl beta-D-mannosyl phosphate + L-seryl-[protein] = 3-O-(alpha-D-mannosyl)-L-seryl-[protein] + a di-trans,poly-cis-dolichyl phosphate + H(+) [RHEA:17377]
  a di-trans,poly-cis-dolichyl beta-D-mannosyl phosphate + L-threonyl-[protein] = 3-O-(alpha-D-mannosyl)-L-threonyl-[protein] + a di-trans,poly-cis-dolichyl phosphate + H(+) [RHEA:53396]
Member: N-acetyllactosamine synthase (EC 2.4.1.90). Genes: b4galt2 (A0A8C2ZGQ0), b4galt4 (A0A8C2ZN95), si:dkey-199f5.8 (A0A8C3G239), b4galt1l (A0A8C3G591), LOC117749567 (A0A8C3G7S5)
  N-acetyl-D-glucosamine + UDP-alpha-D-galactose = beta-D-galactosyl-(1->4)-N-acetyl-D-glucosamine + UDP + H(+) [RHEA:17745]
Member: N-acetyllactosamine synthase (EC 2.4.1.90); neolactotriaosylceramide beta-1,4-galactosyltransferase (EC 2.4.1.275); beta-N-acetylglucosaminylglycopeptide beta-1,4-galactosyltransferase (EC 2.4.1.38). Genes: ENSCLMG00005007614.1 (A0A8C2X7V7)
  N-acetyl-D-glucosamine + UDP-alpha-D-galactose = beta-D-galactosyl-(1->4)-N-acetyl-D-glucosamine + UDP + H(+) [RHEA:17745]
  a beta-D-GlcNAc-(1->3)-beta-D-Gal-(1->4)-beta-D-Glc-(1<->1)-Cer(d18:1(4E)) + UDP-alpha-D-galactose = a neolactoside nLc4Cer(d18:1(4E)) + UDP + H(+) [RHEA:31499]
  an N-acetyl-beta-D-glucosaminyl derivative + UDP-alpha-D-galactose = a beta-D-galactosyl-(1->4)-N-acetyl-beta-D-glucosaminyl derivative + UDP + H(+) [RHEA:22932]
  a neolactoside IV(3)-beta-GlcNAc-nLc4Cer + UDP-alpha-D-galactose = a neolactoside nLc6Cer + UDP + H(+) [RHEA:62548]
  a beta-D-glucosylceramide + UDP-alpha-D-galactose = a beta-D-galactosyl-(1->4)-beta-D-glucosyl-(1<->1)-ceramide + UDP + H(+) [RHEA:62552]
Member: N-acetyllactosamine synthase (EC 2.4.1.90); neolactotriaosylceramide beta-1,4-galactosyltransferase (EC 2.4.1.275); beta-N-acetylglucosaminylglycopeptide beta-1,4-galactosyltransferase (EC 2.4.1.38). Genes: ENSCLMG00005007614.1 (A0A8C2X719)
  N-acetyl-D-glucosamine + UDP-alpha-D-galactose = beta-D-galactosyl-(1->4)-N-acetyl-D-glucosamine + UDP + H(+) [RHEA:17745]
  a beta-D-GlcNAc-(1->3)-beta-D-Gal-(1->4)-beta-D-Glc-(1<->1)-Cer(d18:1(4E)) + UDP-alpha-D-galactose = a neolactoside nLc4Cer(d18:1(4E)) + UDP + H(+) [RHEA:31499]
  an N-acetyl-beta-D-glucosaminyl derivative + UDP-alpha-D-galactose = a beta-D-galactosyl-(1->4)-N-acetyl-beta-D-glucosaminyl derivative + UDP + H(+) [RHEA:22932]
  a beta-D-glucosylceramide + UDP-alpha-D-galactose = a beta-D-galactosyl-(1->4)-beta-D-glucosyl-(1<->1)-ceramide + UDP + H(+) [RHEA:62552]
  a neolactoside IV(3)-beta-GlcNAc-nLc4Cer + UDP-alpha-D-galactose = a neolactoside nLc6Cer + UDP + H(+) [RHEA:62548]
Member: N-acetylglucosaminyl-proteoglycan 4-beta-glucuronosyltransferase (EC 2.4.1.225); glucuronosyl-N-acetylglucosaminyl-proteoglycan 4-alpha-N-acetylglucosaminyltransferase (EC 2.4.1.224). Genes: ENSCLMG00005001450.1 (A0A8C2WFZ8), LOC117745311 (A0A8C2X7B9), ENSCLMG00005022137.1 (A0A8C3AXU3), ENSCLMG00005022805.1 (A0A8C3B272)
  3-O-{alpha-D-GlcNAc-[(1->4)-beta-D-GlcA-(1->4)-alpha-D-GlcNAc](n)-(1->4)-beta-D-GlcA-(1->3)-beta-D-Gal-(1->3)-beta-D-Gal-(1->4)-beta-D-Xyl}-L-seryl-[protein] + UDP-alpha-D-glucuronate = 3-O-{[(1->4)-beta-D-GlcA-(1->4)-alpha-D-GlcNAc](n+1)-(1->4)-beta-D-GlcA-(1->3)-beta-D-Gal-(1->3)-beta-D-Gal-(1->4)-beta-D-Xyl}-L-seryl-[protein] + UDP + H(+) [RHEA:20908]
  3-O-{[(1->4)-beta-D-GlcA-(1->4)-alpha-D-GlcNAc](n)-(1->4)-beta-D-GlcA-(1->3)-beta-D-Gal-(1->3)-beta-D-Gal-(1->4)-beta-D-Xyl}-L-seryl-[protein] + UDP-N-acetyl-alpha-D-glucosamine = 3-O-{alpha-D-GlcNAc-[(1->4)-beta-D-GlcA-(1->4)-alpha-D-GlcNAc](n)-(1->4)-beta-D-GlcA-(1->3)-beta-D-Gal-(1->3)-beta-D-Gal-(1->4)-beta-D-Xyl}-L-seryl-[protein] + UDP + H(+) [RHEA:16213]
Member: dolichyl-phosphate beta-D-mannosyltransferase (EC 2.4.1.83). Genes: dpm1 (A0A8C2ZAX7)
  a di-trans,poly-cis-dolichyl phosphate + GDP-alpha-D-mannose = a di-trans,poly-cis-dolichyl beta-D-mannosyl phosphate + GDP [RHEA:21184]
Member: dolichyl-diphosphooligosaccharide--protein glycotransferase (EC 2.4.99.18). Genes: ENSCLMG00005001433.1 (A0A8C2WHD7), LOC117728032 (A0A8C2X7B7), LOC117738666 (A0A8C2ZM21)
  a di-trans,poly-cis-dolichyl diphosphooligosaccharide + L-asparaginyl-[protein] = N(4)-(oligosaccharide-(1->4)-N-acetyl-beta-D-glucosaminyl-(1->4)-N-acetyl-beta-D-glucosaminyl)-L-asparaginyl-[protein] + a di-trans,poly-cis-dolichyl diphosphate + H(+) [RHEA:22980]
Member: galactosylgalactosylxylosylprotein 3-beta-glucuronosyltransferase (EC 2.4.1.135). Genes: ENSCLMG00005001680.1 (A0A8C2WFS6), b3gat2 (A0A8C2WTC0), LOC117741564 (A0A8C2ZID0), b3gat3 (A0A8C3G997)
  3-O-(beta-D-galactosyl-(1->3)-beta-D-galactosyl-(1->4)-beta-D-xylosyl)-L-seryl-[protein] + UDP-alpha-D-glucuronate = 3-O-(beta-D-GlcA-(1->3)-beta-D-Gal-(1->3)-beta-D-Gal-(1->4)-beta-D-Xyl)-L-seryl-[protein] + UDP + H(+) [RHEA:24168]
Member: GDP-Man:Man2GlcNAc2-PP-dolichol alpha-1,6-mannosyltransferase (EC 2.4.1.257); GDP-Man:Man1GlcNAc2-PP-dolichol alpha-1,3-mannosyltransferase (EC 2.4.1.132). Genes: alg2 (A0A8C2WW98)
  an alpha-D-Man-(1->3)-beta-D-Man-(1->4)-beta-D-GlcNAc-(1->4)-alpha-D-GlcNAc-diphospho-di-trans,poly-cis-dolichol + GDP-alpha-D-mannose = an alpha-D-Man-(1->3)-[alpha-D-Man-(1->6)]-beta-D-Man-(1->4)-beta-D-GlcNAc-(1->4)-alpha-D-GlcNAc-diphospho-di-trans,poly-cis-dolichol + GDP + H(+) [RHEA:29519]
  a beta-D-Man-(1->4)-beta-D-GlcNAc-(1->4)-alpha-D-GlcNAc-diphospho-di-trans,poly-cis-dolichol + GDP-alpha-D-mannose = an alpha-D-Man-(1->3)-beta-D-Man-(1->4)-beta-D-GlcNAc-(1->4)-alpha-D-GlcNAc-diphospho-di-trans,poly-cis-dolichol + GDP + H(+) [RHEA:29515]
Member: GDP-Man:Man3GlcNAc2-PP-dolichol alpha-1,2-mannosyltransferase (EC 2.4.1.131). Genes: ALG11 (A0A8C2WSZ9), LOC117750324 (A0A8C3APL7)
  an alpha-D-Man-(1->3)-[alpha-D-Man-(1->6)]-beta-D-Man-(1->4)-beta-D-GlcNAc-(1->4)-alpha-D-GlcNAc-diphospho-di-trans,poly-cis-dolichol + 2 GDP-alpha-D-mannose = an alpha-D-Man-(1->2)-alpha-D-Man-(1->2)-alpha-D-Man-(1->3)-[alpha-D-Man-(1->6)]-beta-D-Man-(1->4)-beta-D-GlcNAc-(1->4)-alpha-D-GlcNAc-diphospho-di-trans,poly-cis-dolichol + 2 GDP + 2 H(+) [RHEA:29523]
Member: dolichyl-P-Man:Man5GlcNAc2-PP-dolichol alpha-1,3-mannosyltransferase (EC 2.4.1.258). Genes: ENSCLMG00005006301.1 (A0A8C2X0F6)
  an alpha-D-Man-(1->2)-alpha-D-Man-(1->2)-alpha-D-Man-(1->3)-[alpha-D-Man-(1->6)]-beta-D-Man-(1->4)-beta-D-GlcNAc-(1->4)-alpha-D-GlcNAc-diphospho-di-trans,poly-cis-dolichol + a di-trans,poly-cis-dolichyl beta-D-mannosyl phosphate = an alpha-D-Man-(1->2)-alpha-D-Man-(1->2)-alpha-D-Man-(1->3)-[alpha-D-Man-(1->3)-alpha-D-Man-(1->6)]-beta-D-Man-(1->4)-beta-D-GlcNAc-(1->4)-alpha-D-GlcNAc-diphospho-di-trans,poly-cis-dolichol + a di-trans,poly-cis-dolichyl phosphate + H(+) [RHEA:29527]
Member: dolichyl-P-Glc:Man9GlcNAc2-PP-dolichol alpha-1,3-glucosyltransferase (EC 2.4.1.267). Genes: ENSCLMG00005014922.1 (A0A8C2ZPD7)
  an alpha-D-Man-(1->2)-alpha-D-Man-(1->2)-alpha-D-Man-(1->3)-[alpha-D-Man-(1->2)-alpha-D-Man-(1->3)-[alpha-D-Man-(1->2)-alpha-D-Man-(1->6)]-alpha-D-Man-(1->6)]-beta-D-Man-(1->4)-beta-D-GlcNAc-(1->4)-alpha-D-GlcNAc-diphospho-di-trans,poly-cis-dolichol + a di-trans,poly-cis-dolichyl beta-D-glucosyl phosphate = an alpha-D-Glc-(1->3)-alpha-D-Man-(1->2)-alpha-D-Man-(1->2)-alpha-D-Man-(1->3)-[alpha-D-Man-(1->2)-alpha-D-Man-(1->3)-[alpha-D-Man-(1->2)-alpha-D-Man-(1->6)]-alpha-D-Man-(1->6)]-beta-D-Man-(1->4)-beta-D-GlcNAc-(1->4)-alpha-D-GlcNAc-diphospho-di-trans,poly-cis-dolichol + a di-trans,poly-cis-dolichyl phosphate + H(+) [RHEA:30635]
Member: glucosylceramide beta-1,4-galactosyltransferase (EC 2.4.1.274). Genes: b4galt5 (A0A8C2XMT9), ENSCLMG00005020243.1 (A0A8C3AII1)
  a beta-D-glucosyl-(1<->1')-N-acylsphing-4-enine + UDP-alpha-D-galactose = a beta-D-Gal-(1->4)-beta-D-Glc-(1<->1)-Cer(d18:1(4E)) + UDP + H(+) [RHEA:31495]
Member: protein O-mannose beta-1,4-N-acetylglucosaminyltransferase (EC 2.4.1.312). Genes: pomgnt2 (A0A8C2XAL8)
  3-O-(alpha-D-mannosyl)-L-threonyl-[protein] + UDP-N-acetyl-alpha-D-glucosamine = 3-O-(N-acetyl-beta-D-glucosaminyl-(1->4)-alpha-D-mannosyl)-L-threonyl-[protein] + UDP + H(+) [RHEA:37663]
Member. Genes: b4gat1 (A0A8C2ZHR1)
  3-O-[beta-D-Xyl-(1->4)-Rib-ol-P-Rib-ol-P-3-beta-D-GalNAc-(1->3)-beta-D-GlcNAc-(1->4)-(O-6-P-alpha-D-Man)]-Thr-[protein] + UDP-alpha-D-glucuronate = 3-O-[beta-D-GlcA-(1->3)-beta-D-Xyl-(1->4)-Rib-ol-P-Rib-ol-P-3-beta-D-GalNAc-(1->3)-beta-D-GlcNAc-(1->4)-(O-6-P-alpha-D-Man)]-Thr-[protein] + UDP + H(+) [RHEA:46860]
Member: polypeptide N-acetylgalactosaminyltransferase (EC 2.4.1.41). Genes: galnt11 (A0A8C2WWI6), ENSCLMG00005013715.1 (A0A8C2ZJ97), LOC117743209 (A0A8C2ZJA0), galnt16 (A0A8C3A871), galnt7 (A0A8C3AA68), galnt3 (A0A8C3AV08), galnt6 (A0A8C3GBS2)
  L-threonyl-[protein] + UDP-N-acetyl-alpha-D-galactosamine = a 3-O-[N-acetyl-alpha-D-galactosaminyl]-L-threonyl-[protein] + UDP + H(+) [RHEA:52424]
  L-seryl-[protein] + UDP-N-acetyl-alpha-D-galactosamine = a 3-O-[N-acetyl-alpha-D-galactosaminyl]-L-seryl-[protein] + UDP + H(+) [RHEA:23956]
Member: ditrans,polycis-polyprenyl diphosphate synthase [(2E,6E)-farnesyl diphosphate specific] (EC 2.5.1.87). Genes: nus1 (A0A8C3AKH0)
  n isopentenyl diphosphate + (2E,6E)-farnesyl diphosphate = a di-trans,poly-cis-polyprenyl diphosphate + n diphosphate [RHEA:53008]
Member: dolichyl-phosphate-mannose--protein mannosyltransferase (EC 2.4.1.109). Genes: ENSCLMG00005002483.1 (A0A8C2WLG2), pomt2 (A0A8C2ZRU3)
  a di-trans,poly-cis-dolichyl beta-D-mannosyl phosphate + L-threonyl-[protein] = 3-O-(alpha-D-mannosyl)-L-threonyl-[protein] + a di-trans,poly-cis-dolichyl phosphate + H(+) [RHEA:53396]
  a di-trans,poly-cis-dolichyl beta-D-mannosyl phosphate + L-seryl-[protein] = 3-O-(alpha-D-mannosyl)-L-seryl-[protein] + a di-trans,poly-cis-dolichyl phosphate + H(+) [RHEA:17377]
Member: D-ribitol-5-phosphate cytidylyltransferase (EC 2.7.7.40). Genes: crppa (A0A8C2WJ08)
  D-ribose 5-phosphate + CTP + H(+) = CDP-D-ribose + diphosphate [RHEA:53872]
  D-ribitol 5-phosphate + CTP + H(+) = CDP-L-ribitol + diphosphate [RHEA:12456]
  D-ribulose 5-phosphate + CTP + H(+) = CDP-D-ribulose + diphosphate [RHEA:53612]
Member. Genes: pomgnt1 (A0A8C2WT95)
  3-O-(alpha-D-mannosyl)-L-threonyl-[protein] + UDP-N-acetyl-alpha-D-glucosamine = 3-O-(N-acetyl-beta-D-glucosaminyl-(1->2)-alpha-D-mannosyl)-L-threonyl-[protein] + UDP + H(+) [RHEA:54128]
Member. Genes: fut7 (A0A8C3G7J1)
  an N-acetyl-alpha-neuraminyl-(2->3)-beta-D-galactosyl-(1->4)-N-acetyl-beta-D-glucosaminyl derivative + GDP-beta-L-fucose = an alpha-Neu5Ac-(2->3)-beta-D-Gal-(1->4)-[alpha-L-Fuc-(1->3)]-beta-D-GlcNAc derivative + GDP + H(+) [RHEA:56076]
Member: 4-galactosyl-N-acetylglucosaminide 3-alpha-L-fucosyltransferase (EC 2.4.1.152). Genes: LOC117739505 (A0A8C2WUP0), ENSCLMG00005022735.1 (A0A8C3B0A0)
  an N-acetyl-alpha-neuraminyl-(2->3)-beta-D-galactosyl-(1->4)-N-acetyl-beta-D-glucosaminyl derivative + GDP-beta-L-fucose = an alpha-Neu5Ac-(2->3)-beta-D-Gal-(1->4)-[alpha-L-Fuc-(1->3)]-beta-D-GlcNAc derivative + GDP + H(+) [RHEA:56076]
  a beta-D-galactosyl-(1->4)-N-acetyl-beta-D-glucosaminyl derivative + GDP-beta-L-fucose = a beta-D-galactosyl-(1->4)-[alpha-L-fucosyl-(1->3)]-N-acetyl-beta-D-glucosaminyl derivative + GDP + H(+) [RHEA:14257]
  a neolactoside nLc4Cer + GDP-beta-L-fucose = a neolactoside III(3)-alpha-Fuc-nLc4Cer + GDP + H(+) [RHEA:48376]
  an alpha-Neu5Ac-(2->3)-beta-D-Gal-(1->4)-beta-D-GlcNAc-(1->3)-beta-D-Gal-(1->4)-beta-D-GlcNAc derivative + GDP-beta-L-fucose = an alpha-Neu5Ac-(2->3)-beta-D-Gal-(1->4)-beta-D-GlcNAc-(1->3)-beta-D-Gal-(1->4)-[alpha-L-Fuc-(1->3)]-beta-D-GlcNAc derivative + GDP + H(+) [RHEA:68044]
  beta-D-Gal-(1->4)-beta-D-GlcNAc-(1->3)-beta-D-Gal-(1->4)-D-Glc + GDP-beta-L-fucose = beta-D-Gal-(1->4)-[alpha-L-Fuc-(1->3)]-beta-D-GlcNAc-(1->3)-beta-D-Gal-(1->4)-D-Glc + GDP + H(+) [RHEA:77187]
  an alpha-L-Fuc-(1->2)-beta-D-Gal-(1->4)-beta-D-GlcNAc derivative + GDP-beta-L-fucose = an alpha-L-Fuc-(1->2)-beta-D-Gal-(1->4)-[alpha-L-Fuc-(1->3)]-beta-D-GlcNAc derivative + GDP + H(+) [RHEA:77191]
  alpha-N-glycoloylneuraminosyl-(2->3)-beta-D-galactosyl-(1->4)-N-acetyl-beta-D-glucosaminyl-(1->3)-beta-D-galactosyl-(1->4)-N-acetyl-beta-D-glucosaminyl-(1->3)-beta-D-galactosyl-(1->4)-beta-D-glucosyl-(1<->1')-ceramide + GDP-beta-L-fucose = alpha-N-glycoloylneuraminosyl-(2->3)-beta-D-galactosyl-(1->4)-N-acetyl-beta-D-glucosaminyl-(1->3)-beta-D-galactosyl-(1->4)-[alpha-L-fucosyl-(1->3)]-N-acetyl-beta-D-glucosaminyl-(1->3)-beta-D-galactosyl-(1->4)-beta-D-glucosyl-(1<->1')-ceramide + GDP + H(+) [RHEA:48388]
  alpha-D-galactosyl-(1->3)-beta-D-galactosyl-(1->4)-N-acetyl-beta-D-glucosaminyl-(1->3)-beta-D-galactosyl-(1->4)-beta-D-glucosyl-(1<->1')-ceramide + GDP-beta-L-fucose = a neolactoside IV(3)-alpha-Gal,III(3)-alpha-Fuc-nLc4Cer + GDP + H(+) [RHEA:48380]
Member: 4-galactosyl-N-acetylglucosaminide 3-alpha-L-fucosyltransferase (EC 2.4.1.152). Genes: ENSCLMG00005004541.1 (A0A8C2WRQ0)
  an N-acetyl-alpha-neuraminyl-(2->3)-beta-D-galactosyl-(1->4)-N-acetyl-beta-D-glucosaminyl derivative + GDP-beta-L-fucose = an alpha-Neu5Ac-(2->3)-beta-D-Gal-(1->4)-[alpha-L-Fuc-(1->3)]-beta-D-GlcNAc derivative + GDP + H(+) [RHEA:56076]
  a beta-D-galactosyl-(1->4)-N-acetyl-beta-D-glucosaminyl derivative + GDP-beta-L-fucose = a beta-D-galactosyl-(1->4)-[alpha-L-fucosyl-(1->3)]-N-acetyl-beta-D-glucosaminyl derivative + GDP + H(+) [RHEA:14257]
  an alpha-Neu5Ac-(2->3)-beta-D-Gal-(1->4)-beta-D-GlcNAc-(1->3)-beta-D-Gal-(1->4)-beta-D-GlcNAc derivative + GDP-beta-L-fucose = an alpha-Neu5Ac-(2->3)-beta-D-Gal-(1->4)-beta-D-GlcNAc-(1->3)-beta-D-Gal-(1->4)-[alpha-L-Fuc-(1->3)]-beta-D-GlcNAc derivative + GDP + H(+) [RHEA:68044]
  a neolactoside nLc4Cer + GDP-beta-L-fucose = a neolactoside III(3)-alpha-Fuc-nLc4Cer + GDP + H(+) [RHEA:48376]
  alpha-D-galactosyl-(1->3)-beta-D-galactosyl-(1->4)-N-acetyl-beta-D-glucosaminyl-(1->3)-beta-D-galactosyl-(1->4)-beta-D-glucosyl-(1<->1')-ceramide + GDP-beta-L-fucose = a neolactoside IV(3)-alpha-Gal,III(3)-alpha-Fuc-nLc4Cer + GDP + H(+) [RHEA:48380]
  alpha-N-glycoloylneuraminosyl-(2->3)-beta-D-galactosyl-(1->4)-N-acetyl-beta-D-glucosaminyl-(1->3)-beta-D-galactosyl-(1->4)-N-acetyl-beta-D-glucosaminyl-(1->3)-beta-D-galactosyl-(1->4)-beta-D-glucosyl-(1<->1')-ceramide + GDP-beta-L-fucose = alpha-N-glycoloylneuraminosyl-(2->3)-beta-D-galactosyl-(1->4)-N-acetyl-beta-D-glucosaminyl-(1->3)-beta-D-galactosyl-(1->4)-[alpha-L-fucosyl-(1->3)]-N-acetyl-beta-D-glucosaminyl-(1->3)-beta-D-galactosyl-(1->4)-beta-D-glucosyl-(1<->1')-ceramide + GDP + H(+) [RHEA:48388]
  beta-D-Gal-(1->4)-beta-D-GlcNAc-(1->3)-beta-D-Gal-(1->4)-D-Glc + GDP-beta-L-fucose = beta-D-Gal-(1->4)-[alpha-L-Fuc-(1->3)]-beta-D-GlcNAc-(1->3)-beta-D-Gal-(1->4)-D-Glc + GDP + H(+) [RHEA:77187]
  an alpha-L-Fuc-(1->2)-beta-D-Gal-(1->4)-beta-D-GlcNAc derivative + GDP-beta-L-fucose = an alpha-L-Fuc-(1->2)-beta-D-Gal-(1->4)-[alpha-L-Fuc-(1->3)]-beta-D-GlcNAc derivative + GDP + H(+) [RHEA:77191]
Member: 4-galactosyl-N-acetylglucosaminide 3-alpha-L-fucosyltransferase (EC 2.4.1.152). Genes: LOC117739013 (A0A8C2WT70)
  an N-acetyl-alpha-neuraminyl-(2->3)-beta-D-galactosyl-(1->4)-N-acetyl-beta-D-glucosaminyl derivative + GDP-beta-L-fucose = an alpha-Neu5Ac-(2->3)-beta-D-Gal-(1->4)-[alpha-L-Fuc-(1->3)]-beta-D-GlcNAc derivative + GDP + H(+) [RHEA:56076]
  a beta-D-galactosyl-(1->4)-N-acetyl-beta-D-glucosaminyl derivative + GDP-beta-L-fucose = a beta-D-galactosyl-(1->4)-[alpha-L-fucosyl-(1->3)]-N-acetyl-beta-D-glucosaminyl derivative + GDP + H(+) [RHEA:14257]
  an alpha-Neu5Ac-(2->3)-beta-D-Gal-(1->4)-beta-D-GlcNAc-(1->3)-beta-D-Gal-(1->4)-beta-D-GlcNAc derivative + GDP-beta-L-fucose = an alpha-Neu5Ac-(2->3)-beta-D-Gal-(1->4)-beta-D-GlcNAc-(1->3)-beta-D-Gal-(1->4)-[alpha-L-Fuc-(1->3)]-beta-D-GlcNAc derivative + GDP + H(+) [RHEA:68044]
  a neolactoside nLc4Cer + GDP-beta-L-fucose = a neolactoside III(3)-alpha-Fuc-nLc4Cer + GDP + H(+) [RHEA:48376]
  alpha-D-galactosyl-(1->3)-beta-D-galactosyl-(1->4)-N-acetyl-beta-D-glucosaminyl-(1->3)-beta-D-galactosyl-(1->4)-beta-D-glucosyl-(1<->1')-ceramide + GDP-beta-L-fucose = a neolactoside IV(3)-alpha-Gal,III(3)-alpha-Fuc-nLc4Cer + GDP + H(+) [RHEA:48380]
  an alpha-L-Fuc-(1->2)-beta-D-Gal-(1->4)-beta-D-GlcNAc derivative + GDP-beta-L-fucose = an alpha-L-Fuc-(1->2)-beta-D-Gal-(1->4)-[alpha-L-Fuc-(1->3)]-beta-D-GlcNAc derivative + GDP + H(+) [RHEA:77191]
  alpha-N-glycoloylneuraminosyl-(2->3)-beta-D-galactosyl-(1->4)-N-acetyl-beta-D-glucosaminyl-(1->3)-beta-D-galactosyl-(1->4)-N-acetyl-beta-D-glucosaminyl-(1->3)-beta-D-galactosyl-(1->4)-beta-D-glucosyl-(1<->1')-ceramide + GDP-beta-L-fucose = alpha-N-glycoloylneuraminosyl-(2->3)-beta-D-galactosyl-(1->4)-N-acetyl-beta-D-glucosaminyl-(1->3)-beta-D-galactosyl-(1->4)-[alpha-L-fucosyl-(1->3)]-N-acetyl-beta-D-glucosaminyl-(1->3)-beta-D-galactosyl-(1->4)-beta-D-glucosyl-(1<->1')-ceramide + GDP + H(+) [RHEA:48388]
  beta-D-Gal-(1->4)-beta-D-GlcNAc-(1->3)-beta-D-Gal-(1->4)-D-Glc + GDP-beta-L-fucose = beta-D-Gal-(1->4)-[alpha-L-Fuc-(1->3)]-beta-D-GlcNAc-(1->3)-beta-D-Gal-(1->4)-D-Glc + GDP + H(+) [RHEA:77187]
Member: 4-galactosyl-N-acetylglucosaminide 3-alpha-L-fucosyltransferase (EC 2.4.1.152). Genes: ENSCLMG00005021735.1 (A0A8C3GAV5)
  an N-acetyl-alpha-neuraminyl-(2->3)-beta-D-galactosyl-(1->4)-N-acetyl-beta-D-glucosaminyl derivative + GDP-beta-L-fucose = an alpha-Neu5Ac-(2->3)-beta-D-Gal-(1->4)-[alpha-L-Fuc-(1->3)]-beta-D-GlcNAc derivative + GDP + H(+) [RHEA:56076]
  a beta-D-galactosyl-(1->4)-N-acetyl-beta-D-glucosaminyl derivative + GDP-beta-L-fucose = a beta-D-galactosyl-(1->4)-[alpha-L-fucosyl-(1->3)]-N-acetyl-beta-D-glucosaminyl derivative + GDP + H(+) [RHEA:14257]
  an alpha-Neu5Ac-(2->3)-beta-D-Gal-(1->4)-beta-D-GlcNAc-(1->3)-beta-D-Gal-(1->4)-beta-D-GlcNAc derivative + GDP-beta-L-fucose = an alpha-Neu5Ac-(2->3)-beta-D-Gal-(1->4)-beta-D-GlcNAc-(1->3)-beta-D-Gal-(1->4)-[alpha-L-Fuc-(1->3)]-beta-D-GlcNAc derivative + GDP + H(+) [RHEA:68044]
  a neolactoside nLc4Cer + GDP-beta-L-fucose = a neolactoside III(3)-alpha-Fuc-nLc4Cer + GDP + H(+) [RHEA:48376]
  alpha-N-glycoloylneuraminosyl-(2->3)-beta-D-galactosyl-(1->4)-N-acetyl-beta-D-glucosaminyl-(1->3)-beta-D-galactosyl-(1->4)-N-acetyl-beta-D-glucosaminyl-(1->3)-beta-D-galactosyl-(1->4)-beta-D-glucosyl-(1<->1')-ceramide + GDP-beta-L-fucose = alpha-N-glycoloylneuraminosyl-(2->3)-beta-D-galactosyl-(1->4)-N-acetyl-beta-D-glucosaminyl-(1->3)-beta-D-galactosyl-(1->4)-[alpha-L-fucosyl-(1->3)]-N-acetyl-beta-D-glucosaminyl-(1->3)-beta-D-galactosyl-(1->4)-beta-D-glucosyl-(1<->1')-ceramide + GDP + H(+) [RHEA:48388]
  alpha-D-galactosyl-(1->3)-beta-D-galactosyl-(1->4)-N-acetyl-beta-D-glucosaminyl-(1->3)-beta-D-galactosyl-(1->4)-beta-D-glucosyl-(1<->1')-ceramide + GDP-beta-L-fucose = a neolactoside IV(3)-alpha-Gal,III(3)-alpha-Fuc-nLc4Cer + GDP + H(+) [RHEA:48380]
  an alpha-L-Fuc-(1->2)-beta-D-Gal-(1->4)-beta-D-GlcNAc derivative + GDP-beta-L-fucose = an alpha-L-Fuc-(1->2)-beta-D-Gal-(1->4)-[alpha-L-Fuc-(1->3)]-beta-D-GlcNAc derivative + GDP + H(+) [RHEA:77191]
  beta-D-Gal-(1->4)-beta-D-GlcNAc-(1->3)-beta-D-Gal-(1->4)-D-Glc + GDP-beta-L-fucose = beta-D-Gal-(1->4)-[alpha-L-Fuc-(1->3)]-beta-D-GlcNAc-(1->3)-beta-D-Gal-(1->4)-D-Glc + GDP + H(+) [RHEA:77187]
Member: 4-galactosyl-N-acetylglucosaminide 3-alpha-L-fucosyltransferase (EC 2.4.1.152). Genes: ENSCLMG00005022735.1 (A0A8C3B3M3)
  an N-acetyl-alpha-neuraminyl-(2->3)-beta-D-galactosyl-(1->4)-N-acetyl-beta-D-glucosaminyl derivative + GDP-beta-L-fucose = an alpha-Neu5Ac-(2->3)-beta-D-Gal-(1->4)-[alpha-L-Fuc-(1->3)]-beta-D-GlcNAc derivative + GDP + H(+) [RHEA:56076]
  a beta-D-galactosyl-(1->4)-N-acetyl-beta-D-glucosaminyl derivative + GDP-beta-L-fucose = a beta-D-galactosyl-(1->4)-[alpha-L-fucosyl-(1->3)]-N-acetyl-beta-D-glucosaminyl derivative + GDP + H(+) [RHEA:14257]
  an alpha-Neu5Ac-(2->3)-beta-D-Gal-(1->4)-beta-D-GlcNAc-(1->3)-beta-D-Gal-(1->4)-beta-D-GlcNAc derivative + GDP-beta-L-fucose = an alpha-Neu5Ac-(2->3)-beta-D-Gal-(1->4)-beta-D-GlcNAc-(1->3)-beta-D-Gal-(1->4)-[alpha-L-Fuc-(1->3)]-beta-D-GlcNAc derivative + GDP + H(+) [RHEA:68044]
  a neolactoside nLc4Cer + GDP-beta-L-fucose = a neolactoside III(3)-alpha-Fuc-nLc4Cer + GDP + H(+) [RHEA:48376]
  an alpha-L-Fuc-(1->2)-beta-D-Gal-(1->4)-beta-D-GlcNAc derivative + GDP-beta-L-fucose = an alpha-L-Fuc-(1->2)-beta-D-Gal-(1->4)-[alpha-L-Fuc-(1->3)]-beta-D-GlcNAc derivative + GDP + H(+) [RHEA:77191]
  beta-D-Gal-(1->4)-beta-D-GlcNAc-(1->3)-beta-D-Gal-(1->4)-D-Glc + GDP-beta-L-fucose = beta-D-Gal-(1->4)-[alpha-L-Fuc-(1->3)]-beta-D-GlcNAc-(1->3)-beta-D-Gal-(1->4)-D-Glc + GDP + H(+) [RHEA:77187]
  alpha-D-galactosyl-(1->3)-beta-D-galactosyl-(1->4)-N-acetyl-beta-D-glucosaminyl-(1->3)-beta-D-galactosyl-(1->4)-beta-D-glucosyl-(1<->1')-ceramide + GDP-beta-L-fucose = a neolactoside IV(3)-alpha-Gal,III(3)-alpha-Fuc-nLc4Cer + GDP + H(+) [RHEA:48380]
  alpha-N-glycoloylneuraminosyl-(2->3)-beta-D-galactosyl-(1->4)-N-acetyl-beta-D-glucosaminyl-(1->3)-beta-D-galactosyl-(1->4)-N-acetyl-beta-D-glucosaminyl-(1->3)-beta-D-galactosyl-(1->4)-beta-D-glucosyl-(1<->1')-ceramide + GDP-beta-L-fucose = alpha-N-glycoloylneuraminosyl-(2->3)-beta-D-galactosyl-(1->4)-N-acetyl-beta-D-glucosaminyl-(1->3)-beta-D-galactosyl-(1->4)-[alpha-L-fucosyl-(1->3)]-N-acetyl-beta-D-glucosaminyl-(1->3)-beta-D-galactosyl-(1->4)-beta-D-glucosyl-(1<->1')-ceramide + GDP + H(+) [RHEA:48388]
Member: 4-galactosyl-N-acetylglucosaminide 3-alpha-L-fucosyltransferase (EC 2.4.1.152). Genes: ENSCLMG00005004577.1 (A0A8C2WT88)
  an N-acetyl-alpha-neuraminyl-(2->3)-beta-D-galactosyl-(1->4)-N-acetyl-beta-D-glucosaminyl derivative + GDP-beta-L-fucose = an alpha-Neu5Ac-(2->3)-beta-D-Gal-(1->4)-[alpha-L-Fuc-(1->3)]-beta-D-GlcNAc derivative + GDP + H(+) [RHEA:56076]
  a beta-D-galactosyl-(1->4)-N-acetyl-beta-D-glucosaminyl derivative + GDP-beta-L-fucose = a beta-D-galactosyl-(1->4)-[alpha-L-fucosyl-(1->3)]-N-acetyl-beta-D-glucosaminyl derivative + GDP + H(+) [RHEA:14257]
  an alpha-Neu5Ac-(2->3)-beta-D-Gal-(1->4)-beta-D-GlcNAc-(1->3)-beta-D-Gal-(1->4)-beta-D-GlcNAc derivative + GDP-beta-L-fucose = an alpha-Neu5Ac-(2->3)-beta-D-Gal-(1->4)-beta-D-GlcNAc-(1->3)-beta-D-Gal-(1->4)-[alpha-L-Fuc-(1->3)]-beta-D-GlcNAc derivative + GDP + H(+) [RHEA:68044]
  a neolactoside nLc4Cer + GDP-beta-L-fucose = a neolactoside III(3)-alpha-Fuc-nLc4Cer + GDP + H(+) [RHEA:48376]
  an alpha-L-Fuc-(1->2)-beta-D-Gal-(1->4)-beta-D-GlcNAc derivative + GDP-beta-L-fucose = an alpha-L-Fuc-(1->2)-beta-D-Gal-(1->4)-[alpha-L-Fuc-(1->3)]-beta-D-GlcNAc derivative + GDP + H(+) [RHEA:77191]
  beta-D-Gal-(1->4)-beta-D-GlcNAc-(1->3)-beta-D-Gal-(1->4)-D-Glc + GDP-beta-L-fucose = beta-D-Gal-(1->4)-[alpha-L-Fuc-(1->3)]-beta-D-GlcNAc-(1->3)-beta-D-Gal-(1->4)-D-Glc + GDP + H(+) [RHEA:77187]
  alpha-N-glycoloylneuraminosyl-(2->3)-beta-D-galactosyl-(1->4)-N-acetyl-beta-D-glucosaminyl-(1->3)-beta-D-galactosyl-(1->4)-N-acetyl-beta-D-glucosaminyl-(1->3)-beta-D-galactosyl-(1->4)-beta-D-glucosyl-(1<->1')-ceramide + GDP-beta-L-fucose = alpha-N-glycoloylneuraminosyl-(2->3)-beta-D-galactosyl-(1->4)-N-acetyl-beta-D-glucosaminyl-(1->3)-beta-D-galactosyl-(1->4)-[alpha-L-fucosyl-(1->3)]-N-acetyl-beta-D-glucosaminyl-(1->3)-beta-D-galactosyl-(1->4)-beta-D-glucosyl-(1<->1')-ceramide + GDP + H(+) [RHEA:48388]
  alpha-D-galactosyl-(1->3)-beta-D-galactosyl-(1->4)-N-acetyl-beta-D-glucosaminyl-(1->3)-beta-D-galactosyl-(1->4)-beta-D-glucosyl-(1<->1')-ceramide + GDP-beta-L-fucose = a neolactoside IV(3)-alpha-Gal,III(3)-alpha-Fuc-nLc4Cer + GDP + H(+) [RHEA:48380]
Member. Genes: uggt1 (A0A8C2WU02), ENSCLMG00005009188.1 (A0A8C2XFR3)
  N(4)-(alpha-D-Man-(1->2)-alpha-D-Man-(1->2)-alpha-D-Man-(1->3)-[alpha-D-Man-(1->2)-alpha-D-Man-(1->3)-[alpha-D-Man-(1->2)-alpha-D-Man-(1->6)]-alpha-D-Man-(1->6)]-beta-D-Man-(1->4)-beta-D-GlcNAc-(1->4)-beta-D-GlcNAc)-L-asparaginyl-[protein] (N-glucan mannose isomer 9A1,2,3B1,2,3) + UDP-alpha-D-glucose = N(4)-(alpha-D-Glc-(1->3)-alpha-D-Man-(1->2)-alpha-D-Man-(1->2)-alpha-D-Man-(1->3)-[alpha-D-Man-(1->2)-alpha-D-Man-(1->3)-[alpha-D-Man-(1->2)-alpha-D-Man-(1->6)]-alpha-D-Man-(1->6)]-beta-D-Man-(1->4)-beta-D-GlcNAc-(1->4)-beta-D-GlcNAc)-L-asparaginyl-[protein] + UDP + H(+) [RHEA:61304]
Member: peptide-O-fucosyltransferase (EC 2.4.1.221). Genes: pofut1 (A0A8C2X7N1), ENSCLMG00005017567.1 (A0A8C3A4B6)
  L-seryl-[protein] + GDP-beta-L-fucose = 3-O-(alpha-L-fucosyl)-L-seryl-[protein] + GDP + H(+) [RHEA:63644]
  L-threonyl-[protein] + GDP-beta-L-fucose = 3-O-(alpha-L-fucosyl)-L-threonyl-[protein] + GDP + H(+) [RHEA:70491]
Member: peptide-O-fucosyltransferase (EC 2.4.1.221); 4-galactosyl-N-acetylglucosaminide 3-alpha-L-fucosyltransferase (EC 2.4.1.152). Genes: LOC117741718 (A0A8C3G4H2)
  L-seryl-[protein] + GDP-beta-L-fucose = 3-O-(alpha-L-fucosyl)-L-seryl-[protein] + GDP + H(+) [RHEA:63644]
  L-threonyl-[protein] + GDP-beta-L-fucose = 3-O-(alpha-L-fucosyl)-L-threonyl-[protein] + GDP + H(+) [RHEA:70491]
  an N-acetyl-alpha-neuraminyl-(2->3)-beta-D-galactosyl-(1->4)-N-acetyl-beta-D-glucosaminyl derivative + GDP-beta-L-fucose = an alpha-Neu5Ac-(2->3)-beta-D-Gal-(1->4)-[alpha-L-Fuc-(1->3)]-beta-D-GlcNAc derivative + GDP + H(+) [RHEA:56076]
  a beta-D-galactosyl-(1->4)-N-acetyl-beta-D-glucosaminyl derivative + GDP-beta-L-fucose = a beta-D-galactosyl-(1->4)-[alpha-L-fucosyl-(1->3)]-N-acetyl-beta-D-glucosaminyl derivative + GDP + H(+) [RHEA:14257]
  an alpha-Neu5Ac-(2->3)-beta-D-Gal-(1->4)-beta-D-GlcNAc-(1->3)-beta-D-Gal-(1->4)-beta-D-GlcNAc derivative + GDP-beta-L-fucose = an alpha-Neu5Ac-(2->3)-beta-D-Gal-(1->4)-beta-D-GlcNAc-(1->3)-beta-D-Gal-(1->4)-[alpha-L-Fuc-(1->3)]-beta-D-GlcNAc derivative + GDP + H(+) [RHEA:68044]
  an alpha-Neu5Ac-(2->3)-beta-D-Gal-(1->4)-beta-D-GlcNAc6S derivative + GDP-beta-L-fucose = an alpha-Neu5Ac-(2->3)-beta-D-Gal-(1->4)-[alpha-L-Fuc-(1->3)]-beta-D-GlcNAc6S derivative + GDP + H(+) [RHEA:62004]
Member: polyprenal reductase (EC 1.3.1.94); 3-oxo-5alpha-steroid 4-dehydrogenase (NADP(+)) (EC 1.3.1.22). Genes: ENSCLMG00005015316.1 (A0A8C2ZTI0)
  a di-trans,poly-cis-dolichal + NADP(+) = a di-trans,poly-cis-polyprenal + NADPH + H(+) [RHEA:80727]
  a 3-oxo-5alpha-steroid + NADP(+) = a 3-oxo-Delta(4)-steroid + NADPH + H(+) [RHEA:54384]
  androst-4-ene-3,17-dione + NADPH + H(+) = 5alpha-androstan-3,17-dione + NADP(+) [RHEA:50816]
  17beta-hydroxy-5alpha-androstan-3-one + NADP(+) = testosterone + NADPH + H(+) [RHEA:50820]
Other members. Genes: alg9 (A0A8C2WHL8), LOC117737498 (A0A8C2WRS8), galnt9 (A0A8C2X3T4), dad1 (A0A8C2XDX8), alg8 (A0A8C2XDY3), tmtc3 (A0A8C2XPA6), galnt1 (A0A8C2YZE9), tmtc2a (A0A8C2Z673), ENSCLMG00005011274.1 (A0A8C2Z6C8), LOC117732988 (A0A8C2Z735), galnt17 (A0A8C2Z9H9), ENSCLMG00005012243.1 (A0A8C2ZBI2), galnt13 (A0A8C2ZD30), dpm2 (A0A8C2ZGG7), ENSCLMG00005013715.1 (A0A8C2ZJ76), galnt18b (A0A8C2ZM03), rpn1 (A0A8C2ZR47), ENSCLMG00005015323.1 (A0A8C2ZS80), LOC117726420 (A0A8C2ZX57), ENSCLMG00005016213.1 (A0A8C2ZXP5), ddost (A0A8C2ZZE7), dpm3 (A0A8C3A305), tmtc4 (A0A8C3A527), ENSCLMG00005017557.1 (A0A8C3A6E8), galnt7 (A0A8C3A6S1), ENSCLMG00005017870.1 (A0A8C3A837), ogt.1 (A0A8C3AAD5), ENSCLMG00005019312.1 (A0A8C3AEH1), rpn2 (A0A8C3AH01), si:ch73-91k6.2 (A0A8C3AJP0), galnt12 (A0A8C3APG5), poc1bl (A0A8C3AQ07), ENSCLMG00005021243.1 (A0A8C3AQ18), ENSCLMG00005021240.1 (A0A8C3ASL6), ENSCLMG00005022137.1 (A0A8C3AZV8), ENSCLMG00005023141.1 (A0A8C3B3F3)
